Organism: Rhodohalobacter barkolensis. Proteins placed by automatic annotation (unreviewed entries).

Sub-pathway: protein N(6)-(lipoyl)lysine from lipoate
Step 1 of 2: lipoate--protein ligase (EC 6.3.1.20). Genes: CWD77_00780 (A0A2N0VIN3)
  L-lysyl-[lipoyl-carrier protein] + (R)-lipoate + ATP = N(6)-[(R)-lipoyl]-L-lysyl-[lipoyl-carrier protein] + AMP + diphosphate + H(+) [RHEA:49288]

Pathway: protein lipoylation via exogenous pathway (protein modification) in Rhodohalobacter barkolensis.
